Lipid metabolism > fatty acid biosynthesis > acetyl-CoA carboxylation > polymeric acetyl-CoA carboxylase complex
Carica papaya, MapMan bin assignment (PLAZA 5.0)

Identifier: 5.1.3.2
Parent bin: Lipid metabolism > fatty acid biosynthesis > acetyl-CoA carboxylation
Child terms with annotated genes: Lipid metabolism > fatty acid biosynthesis > acetyl-CoA carboxylation > polymeric acetyl-CoA carboxylase complex > carboxyltransferase subunit alpha (2); Lipid metabolism > fatty acid biosynthesis > acetyl-CoA carboxylation > polymeric acetyl-CoA carboxylase complex > BC-BCCP-BADC subcomplex (4)

Lipid metabolism > fatty acid biosynthesis > acetyl-CoA carboxylation > polymeric acetyl-CoA carboxylase complex > carboxyltransferase subunit alpha (2):
- Cpa.g.sc18.229
- Cpa.g.sc56.107

Lipid metabolism > fatty acid biosynthesis > acetyl-CoA carboxylation > polymeric acetyl-CoA carboxylase complex > BC-BCCP-BADC subcomplex (4):
- Cpa.g.sc115.27
- Cpa.g.sc14.162
- Cpa.g.sc123.26
- Cpa.g.sc336.10
